MapMan bin: Nutrient uptake > nitrogen assimilation > ammonium assimilation > glutamine synthetase activities > plastidial glutamine synthetase (GLN2)
Species: Cucumis sativus L.
Database: MapMan bin assignment (PLAZA 5.0)
Identifier: 25.1.4.1.2
Parent bin: Nutrient uptake > nitrogen assimilation > ammonium assimilation > glutamine synthetase activities

Genes assigned to this bin (1):
- CsaV3_3G013840
